# Candidatus Schneideria nysicola isolat NR

Carbohydrate-active enzymes of this genome, by CAZy family (locus or protein name [GenBank protein]).
Taxonomy ID: 1081631
Lineage: cellular organisms; Bacteria; Pseudomonadati; Pseudomonadota; Gammaproteobacteria; Enterobacterales; Enterobacteriaceae; Candidatus Schneideria
Glycoside Hydrolases (GH) in 1 proteins; GlycosylTransferases (GT) in 7 proteins; Carbohydrate Esterases (CE) in 1 proteins

GH23
  KEC37_00285 (MltC) [UAJ65588.1]
GT9
  KEC37_00585 (RfaC) [UAJ65640.1]
GT19
  KEC37_02720 (LpxB) [UAJ65505.1]
GT28
  KEC37_00695 (MurG) [UAJ65659.1]
GT30
  KEC37_02115 (WaaA) [UAJ65410.1]
GT51
  KEC37_01365 (MrcB) [UAJ65774.1]
GT119
  KEC37_00690 (FtsW) [UAJ65658.1]
  KEC37_01955 (MrdB) [UAJ65383.1]
CE11
  KEC37_00720 (LpxC) [UAJ65664.1]